Organism: Rattus norvegicus (translated from human by orthology)

Regulation collected from pathway and interaction resources:
- Signalling regulators without a cited paper, each activates [this gene product]: Rcc1 [Wang]
- A0A0G2JSI8 regulates transcription of [this gene product] [HTRIdb; PMID 20610535]
- Binding partners, no direction known: Nup205 [HINT, Wang; PMID 35679397]; Nup93 [HINT, Wang; PMID 35679397]; Nup98 [HINT, Wang; PMID 35679397, 35679425]

Target: Nup188
Identifier: F1LRC6